Ectoine biosynthesis in Roseovarius lutimaris

Class: Amine and polyamine biosynthesis. Proteins placed by automatic annotation (unreviewed entries).

Sub-pathway: L-ectoine from L-aspartate 4-semialdehyde
Step 1 of 3: diaminobutyrate--2-oxoglutarate transaminase (EC 2.6.1.76). Genes: SAMN04487859_108120 (A0A1I5BNX5)
  L-2,4-diaminobutanoate + 2-oxoglutarate = L-aspartate 4-semialdehyde + L-glutamate [RHEA:11160]
Step 2 of 3: diaminobutyrate acetyltransferase (EC 2.3.1.178). Genes: ectA (SAMN04487859_108121, A0A1I5BPQ1)
  L-2,4-diaminobutanoate + acetyl-CoA = (2S)-4-acetamido-2-aminobutanoate + CoA + H(+) [RHEA:16901]
Step 3 of 3: ectoine synthase (EC 4.2.1.108). Genes: ectC (SAMN04487859_108119, A0A1I5BPJ1)
  (2S)-4-acetamido-2-aminobutanoate = L-ectoine + H2O [RHEA:17281]
